Aminoacyl-tRNA biosynthesis - Acidithiobacillus ferrooxidans ATCC 53993
KEGG pathway afe00970
Organism: Acidithiobacillus ferrooxidans ATCC 53993 (Prokaryotes > Bacteria > other Pseudomonadota > Acidithiobacillus)
Genes are placed on KEGG's reference pathway by orthology. The organism may not use every step.
Class: Genetic Information Processing > Translation

## Reactions
L-Tyrosine => L-Tyrosyl-tRNA(Tyr). ATP + L-Tyrosine + tRNA(Tyr) <=> AMP + Diphosphate + L-Tyrosyl-tRNA(Tyr) (R02918, EC 6.1.1.1). Catalysed by tyrosyl-tRNA synthetase: Lferr_2686.
L-Alanine => L-Alanyl-tRNA. ATP + L-Alanine + tRNA(Ala) <=> AMP + Diphosphate + L-Alanyl-tRNA (R03038, EC 6.1.1.7). Catalysed by alanyl-tRNA synthetase: Lferr_1052.
L-Arginine => L-Arginyl-tRNA(Arg). ATP + L-Arginine + tRNA(Arg) <=> AMP + Diphosphate + L-Arginyl-tRNA(Arg) (R03646, EC 6.1.1.19). Catalysed by arginyl-tRNA synthetase: Lferr_0349.
L-Asparaginyl-tRNA(Asn) => L-Aspartyl-tRNA(Asn). L-Asparaginyl-tRNA(Asn) + L-Glutamate + Orthophosphate + ADP <=> L-Aspartyl-tRNA(Asn) + L-Glutamine + ATP + H2O (R04212, EC 6.3.5.6). Catalysed by aspartyl-tRNA(Asn)/glutamyl-tRNA(Gln) amidotransferase subunit A: Lferr_1770; aspartyl-tRNA(Asn)/glutamyl-tRNA(Gln) amidotransferase subunit B: Lferr_1769; aspartyl-tRNA(Asn)/glutamyl-tRNA(Gln) amidotransferase subunit C: Lferr_1771.
L-Cysteine => L-Cysteinyl-tRNA(Cys). ATP + L-Cysteine + tRNA(Cys) <=> AMP + Diphosphate + L-Cysteinyl-tRNA(Cys) (R03650, EC 6.1.1.16). Catalysed by cysteinyl-tRNA synthetase: Lferr_1875.
L-Glutamate => L-Glutamyl-tRNA(Gln). ATP + L-Glutamate + tRNA(Gln) <=> AMP + Diphosphate + L-Glutamyl-tRNA(Gln) (R03651, EC 6.1.1.24). Catalysed by nondiscriminating glutamyl-tRNA synthetase: Lferr_1876.
Glutaminyl-tRNA => L-Glutamyl-tRNA(Gln). Glutaminyl-tRNA + L-Glutamate + Orthophosphate + ADP <=> L-Glutamyl-tRNA(Gln) + L-Glutamine + ATP + H2O (R03905, EC 6.3.5.7). Catalysed by aspartyl-tRNA(Asn)/glutamyl-tRNA(Gln) amidotransferase subunit A: Lferr_1770; aspartyl-tRNA(Asn)/glutamyl-tRNA(Gln) amidotransferase subunit B: Lferr_1769; aspartyl-tRNA(Asn)/glutamyl-tRNA(Gln) amidotransferase subunit C: Lferr_1771.
Glycine => Glycyl-tRNA(Gly). ATP + Glycine + tRNA(Gly) <=> AMP + Diphosphate + Glycyl-tRNA(Gly) (R03654, EC 6.1.1.14). Catalysed by glycyl-tRNA synthetase alpha chain: Lferr_2209; glycyl-tRNA synthetase beta chain: Lferr_2210.
L-Histidine => L-Histidyl-tRNA(His). ATP + L-Histidine + tRNA(His) <=> AMP + Diphosphate + L-Histidyl-tRNA(His) (R03655, EC 6.1.1.21). Catalysed by histidyl-tRNA synthetase: Lferr_1606.
L-Isoleucine => L-Isoleucyl-tRNA(Ile). ATP + L-Isoleucine + tRNA(Ile) <=> AMP + Diphosphate + L-Isoleucyl-tRNA(Ile) (R03656, EC 6.1.1.5). Catalysed by isoleucyl-tRNA synthetase: Lferr_0711.
L-Leucine => L-Leucyl-tRNA. ATP + L-Leucine + tRNA(Leu) <=> AMP + Diphosphate + L-Leucyl-tRNA (R03657, EC 6.1.1.4). Catalysed by leucyl-tRNA synthetase: Lferr_0619.
L-Lysine => L-Lysyl-tRNA. ATP + L-Lysine + tRNA(Lys) <=> AMP + Diphosphate + L-Lysyl-tRNA (R03658, EC 6.1.1.6). Catalysed by lysyl-tRNA synthetase, class II: Lferr_0640.
L-Methionine => L-Methionyl-tRNA. ATP + L-Methionine + tRNA(Met) <=> AMP + Diphosphate + L-Methionyl-tRNA (R03659, EC 6.1.1.10). Catalysed by methionyl-tRNA synthetase: Lferr_2296.
L-Methionyl-tRNA + 10-Formyltetrahydrofolate <=> Tetrahydrofolate + N-Formylmethionyl-tRNA (R03940, EC 2.1.2.9). Catalysed by methionyl-tRNA formyltransferase: Lferr_0021.
L-Phenylalanine => L-Phenylalanyl-tRNA(Phe). ATP + L-Phenylalanine + tRNA(Phe) <=> AMP + Diphosphate + L-Phenylalanyl-tRNA(Phe) (R03660, EC 6.1.1.20). Catalysed by phenylalanyl-tRNA synthetase alpha chain: Lferr_2239; phenylalanyl-tRNA synthetase beta chain: Lferr_2238.
L-Proline => L-Prolyl-tRNA(Pro). ATP + L-Proline + tRNA(Pro) <=> AMP + Diphosphate + L-Prolyl-tRNA(Pro) (R03661, EC 6.1.1.15). Catalysed by prolyl-tRNA synthetase: Lferr_1791.
L-Serine => L-Seryl-tRNA(Ser). ATP + L-Serine + tRNA(Ser) <=> AMP + Diphosphate + L-Seryl-tRNA(Ser) (R03662, EC 6.1.1.11). Catalysed by seryl-tRNA synthetase: Lferr_0550.
L-Threonine => L-Threonyl-tRNA(Thr). ATP + L-Threonine + tRNA(Thr) <=> AMP + Diphosphate + L-Threonyl-tRNA(Thr) (R03663, EC 6.1.1.3). Catalysed by threonyl-tRNA synthetase: Lferr_2243.
L-Tryptophan => L-Tryptophanyl-tRNA(Trp). ATP + L-Tryptophan + tRNA(Trp) <=> AMP + Diphosphate + L-Tryptophanyl-tRNA(Trp) (R03664, EC 6.1.1.2). Catalysed by tryptophanyl-tRNA synthetase: Lferr_1466.
L-Valine => L-Valyl-tRNA(Val). ATP + L-Valine + tRNA(Val) <=> AMP + Diphosphate + L-Valyl-tRNA(Val) (R03665, EC 6.1.1.9). Catalysed by valyl-tRNA synthetase: Lferr_1860.
L-Aspartate => L-Aspartyl-tRNA(Asp). tRNA(Asp) + L-Aspartate + ATP <=> L-Aspartyl-tRNA(Asp) + Diphosphate + AMP (R05577, EC 6.1.1.12). Catalysed by aspartyl-tRNA synthetase: Lferr_0057.
L-Glutamate => L-Glutamyl-tRNA(Glu). tRNA(Glu) + L-Glutamate + ATP <=> L-Glutamyl-tRNA(Glu) + Diphosphate + AMP (R05578, EC 6.1.1.17, 6.1.1.24). Catalysed by glutamyl-tRNA synthetase: Lferr_0584; nondiscriminating glutamyl-tRNA synthetase: Lferr_1876.
L-Serine => L-Seryl-tRNA(Sec). ATP + L-Serine + tRNA(Sec) <=> AMP + Diphosphate + L-Seryl-tRNA(Sec) (R08218, EC 6.1.1.11). Catalysed by seryl-tRNA synthetase: Lferr_0550.

## Other genes on the map
Lferr_R0011: tRNA-Ala [K14218]
Lferr_R0022: tRNA-Ala [K14218]
Lferr_R0038: tRNA-Ala [K14218]
Lferr_R0050: tRNA-Ala [K14218]
Lferr_R0014: tRNA-Arg [K14219]
Lferr_R0016: tRNA-Arg [K14219]
Lferr_R0030: tRNA-Arg [K14219]
Lferr_R0044: tRNA-Arg [K14219]
Lferr_R0025: tRNA-Asn [K14220]
Lferr_R0021: tRNA-Asp [K14221]
Lferr_R0018: tRNA-Cys [K14222]
Lferr_R0045: tRNA-Gln [K14223]
Lferr_R0046: tRNA-Gln [K14223]
Lferr_R0032: tRNA-Glu [K14224]
Lferr_R0039: tRNA-Glu [K14224]
Lferr_R0005: tRNA-Gly [K14225]
Lferr_R0017: tRNA-Gly [K14225]
Lferr_R0040: tRNA-Gly [K14225]
Lferr_R0047: tRNA-His [K14226]
Lferr_R0010: tRNA-Ile [K14227]
Lferr_R0051: tRNA-Ile [K14227]
Lferr_R0026: tRNA-Leu [K14228]
Lferr_R0028: tRNA-Leu [K14228]
Lferr_R0034: tRNA-Leu [K14228]
Lferr_R0035: tRNA-Leu [K14228]
Lferr_R0043: tRNA-Leu [K14228]
Lferr_R0001: tRNA-Lys [K14229]
Lferr_R0029: tRNA-Lys [K14229]
Lferr_R0008: tRNA-Met [K14230]
Lferr_R0037: tRNA-Met [K14230]
Lferr_R0053: tRNA-Met [K14230]
Lferr_R0002: tRNA-Phe [K14231]
Lferr_R0036: tRNA-Pro [K14232]
Lferr_R0041: tRNA-Pro [K14232]
Lferr_R0048: tRNA-Pro [K14232]
Lferr_R0015: tRNA-Ser [K14233]
Lferr_R0027: tRNA-Ser [K14233]
Lferr_R0031: tRNA-Ser [K14233]
Lferr_R0006: tRNA-Thr [K14234]
Lferr_R0013: tRNA-Thr [K14234]
Lferr_R0019: tRNA-Thr [K14234]
Lferr_R0007: tRNA-Trp [K14235]
Lferr_R0004: tRNA-Tyr [K14236]
Lferr_R0020: tRNA-Val [K14237]
Lferr_R0024: tRNA-Val [K14237]
Lferr_R0042: tRNA-Val [K14237]
